One subsystem of EMBL GEMs Borreliella japonica ATCC 51557, a genome-scale metabolic model of Borreliella japonica ATCC 51557: 53 reactions and 20 genes.
The model file names no subsystems; reactions are grouped by the subsystem or pathway that their identifiers have in BiGG, VMH, KEGG or MetaCyc, so a group may be only a fragment of its pathway.

1. Adenine deaminase, EC 3.5.4.2
   Adenine + H+ + H2O => Hypoxanthine + Ammonium  (cytosol)
   Genes: WP_091973794.1

2. Hypoxanthine phosphoribosyltransferase (Hypoxanthine), EC 2.4.2.8
   Hypoxanthine + 5-Phospho-alpha-D-ribose 1-diphosphate => IMP + Diphosphate  (cytosol)
   Genes: WP_091973053.1

3. Adenylate kinase, EC 2.7.4.3
   AMP + ATP <=> 2 ADP  (cytosol)
   Genes: WP_091972312.1

4. Adentylate kinase (GTP), EC 2.7.4.4
   AMP + GTP <=> ADP + GDP  (cytosol)
   Genes: WP_091972312.1

5. Adenylate cyclase, EC 4.6.1.1
   ATP => CAMP + Diphosphate  (cytosol)

6. 3',5'-cyclic-nucleotide phosphodiesterase, EC 3.1.4.53
   CAMP + H2O => AMP + H+  (cytosol)
   Genes: WP_091972412.1

7. Adenosine kinase, EC 2.7.1.74
   Adenosine + ATP => ADP + AMP + H+  (cytosol)
   Genes: WP_091972312.1 or WP_091972711.1

8. Adenine phosphoribosyltransferase, EC 2.4.2.8
   Adenine + 5-Phospho-alpha-D-ribose 1-diphosphate => AMP + Diphosphate  (cytosol)
   Genes: WP_091971617.1

9. ATP amine hydrolysis (spontaneous), EC 3.5.4.18
   ATP + H+ + H2O => ITP + Ammonium  (cytosol)
   Genes: none (spontaneous)

10. Adentylate kinase (ITP)
   AMP + ITP <=> ADP + IDP  (cytosol)
   Genes: WP_091972312.1

11. Nucleoside-triphosphatase (ITP), EC 3.6.1.5
   H2O + ITP => H+ + IDP + Phosphate  (cytosol)
   Genes: WP_091973063.1

12. Nucleoside triphosphate pyrophosphorylase (itp), EC 3.6.1.8
   H2O + ITP => H+ + IMP + Diphosphate  (cytosol)
   Genes: WP_091972693.1

13. Cytidylate kinase (CMP), EC 2.7.4.25
   ATP + CMP <=> ADP + CDP  (cytosol)
   Genes: WP_091971510.1 or WP_091972982.1

14. Nucleoside-diphosphate kinase (ATP:CDP), EC 2.7.4.6
   ATP + CDP <=> ADP + CTP  (cytosol)
   Genes: WP_091972182.1

15. Nucleoside-triphosphatase (CTP), EC 3.6.1.5
   CTP + H2O => CDP + H+ + Phosphate  (cytosol)
   Genes: WP_091973063.1

16. Ribonucleoside triphosphate reductase  CTP, EC 1.17.4.2
   CTP + Reduced thioredoxin => DCTP + H2O + Oxidized thioredoxin  (cytosol)
   Genes: WP_091973155.1

17. Nucleoside-diphosphate kinase (ATP:dCDP), EC 2.7.4.6
   ATP + DCDP <=> ADP + DCTP  (cytosol)
   Genes: WP_091972182.1

18. Cytidylate kinase (dCMP), EC 2.7.4.25
   ATP + DCMP <=> ADP + DCDP  (cytosol)
   Genes: WP_091971510.1 or WP_091972982.1

19. Deoxyadenylate kinase, EC 2.7.4.3
   ATP + DAMP <=> ADP + DADP  (cytosol)
   Genes: WP_091971767.1 or WP_091972312.1

20. Nucleoside-diphosphate kinase (ATP:dADP), EC 2.7.4.6
   ATP + DADP <=> ADP + DATP  (cytosol)
   Genes: WP_091972182.1

21. Deoxycytidine deaminase, EC 3.5.4.5
   Deoxycytidine + H+ + H2O => Deoxyuridine + Ammonium  (cytosol)
   Genes: WP_091971919.1

22. Deoxyuridine kinase (ATP:Deoxyuridine), EC 2.7.1.21
   ATP + Deoxyuridine => ADP + DUMP + H+  (cytosol)

23. Uridylate kinase (dUMP), EC 2.7.4.9
   ATP + DUMP <=> ADP + DUDP  (cytosol)
   Genes: WP_091971570.1 or WP_091971999.1 or WP_091972982.1

24. Nucleoside-diphosphate kinase (ATP:dUDP), EC 2.7.4.6
   ATP + DUDP <=> ADP + DUTP  (cytosol)
   Genes: WP_091972182.1

25. DUTP diphosphatase, EC 3.6.1.23
   DUTP + H2O => DUMP + H+ + Diphosphate  (cytosol)

26. Deoxyguanylate kinase (dGMP:ATP), EC 2.7.4.8
   ATP + DGMP <=> ADP + DGDP  (cytosol)

27. Nucleoside-diphosphate kinase (ATP:dGDP), EC 2.7.4.6
   ATP + DGDP <=> ADP + DGTP  (cytosol)
   Genes: WP_091972182.1

28. Diguanylate cyclase
   2 GTP => 2 Diphosphate + Cyclic diguanosine monophosphate  (cytosol)
   Genes: WP_091972412.1 or WP_091972761.1

29. GTP diphosphohydrolase, EC 3.6.1.5
   GTP + 2 H2O => GMP + 2 H+ + 2 Phosphate  (cytosol)
   Genes: WP_091972810.1

30. GTP amine hydrolysis (spontaneous)
   GTP + H+ + H2O => Ammonium + XTP  (cytosol)
   Genes: none (spontaneous)

31. Nucleoside triphosphate pyrophosphorylase (xtp), EC 3.6.1.66
   H2O + XTP => H+ + Diphosphate + Xanthosine 5'-phosphate  (cytosol)
   Genes: WP_091972693.1

32. Linear diguanylate phosphodiesterase
   H2O + 5-Phosphoguanylyl(3->5)guanosine => 2 GMP + H+  (cytosol)

33. Nucleoside-diphosphate kinase (ATP:GDP), EC 2.7.4.6
   ATP + GDP <=> ADP + GTP  (cytosol)
   Genes: WP_091972182.1

34. Nucleoside-diphosphate kinase (ATP:UDP), EC 2.7.4.6
   ATP + UDP <=> ADP + UTP  (cytosol)
   Genes: WP_091972182.1

35. Nicotinate-nucleotide adenylyltransferase, EC 2.7.7.18
   ATP + H+ + Nicotinate D-ribonucleotide <=> Deamino-NAD+ + Diphosphate  (cytosol)
   Genes: WP_091971602.1

36. 5'-nucleotidase (CMP), EC 3.1.3.91
   CMP + H2O => Cytidine + Phosphate  (cytosol)

37. Cytidine deaminase, EC 3.5.4.5
   Cytidine + H+ + H2O => Ammonium + Uridine  (cytosol)
   Genes: WP_091971919.1

38. Uridine kinase  ATPUridine, EC 2.7.1.48
   ATP + Uridine => ADP + H+ + UMP  (cytosol)
   Genes: WP_091973252.1

39. UMP kinase, EC 2.7.4.4
   ATP + UMP <=> ADP + UDP  (cytosol)
   Genes: WP_091971510.1 or WP_091971999.1 or WP_091972982.1

40. Uridine kinase (GTP:Uridine), EC 2.7.1.48
   GTP + Uridine => GDP + H+ + UMP  (cytosol)
   Genes: WP_091973252.1

41. ATP:cytidine 5'-phosphotransferase, EC 2.7.1.48
   ATP + Cytidine => ADP + CMP + H+  (cytosol)
   Genes: WP_091973252.1

42. Cytidine kinase (GTP), EC 2.7.1.48
   Cytidine + GTP => CMP + GDP + H+  (cytosol)
   Genes: WP_091973252.1

43. 5'-nucleotidase (dGMP), EC 3.1.3.89
   DGMP + H2O => Deoxyguanosine + Phosphate  (cytosol)

44. Purine-nucleoside phosphorylase (Deoxyguanosine), EC 2.4.2.4
   Deoxyguanosine + Phosphate <=> 2-Deoxy-D-ribose 1-phosphate + Guanine  (cytosol)

45. Thymidine phosphorylase, EC 2.4.2.4
   Phosphate + Thymidine <=> 2-Deoxy-D-ribose 1-phosphate + Thymine  (cytosol)

46. Guanine phosphoribosyltransferase, EC 2.4.2.8
   Guanine + 5-Phospho-alpha-D-ribose 1-diphosphate => GMP + Diphosphate  (cytosol)
   Genes: WP_091971617.1 or WP_091973053.1

47. Nucleoside-triphosphatase (GTP), EC 3.6.5.6
   GTP + H2O => GDP + H+ + Phosphate  (cytosol)
   Genes: WP_091973063.1

48. Ribonucleoside triphosphate reductase  ATP, EC 1.17.4.2
   ATP + Reduced thioredoxin => DATP + H2O + Oxidized thioredoxin  (cytosol)
   Genes: WP_091973155.1

49. Ribonucleoside triphosphate reductase  GTP, EC 1.17.4.2
   GTP + Reduced thioredoxin => DGTP + H2O + Oxidized thioredoxin  (cytosol)
   Genes: WP_091973155.1

50. Thymidine kinase (ATP:thymidine), EC 2.7.1.21
   ATP + Thymidine => ADP + DTMP + H+  (cytosol)
   Genes: WP_091971570.1

51. DTMP kinase, EC 2.7.4.9
   ATP + DTMP <=> ADP + DTDP  (cytosol)
   Genes: WP_091971570.1

52. Nucleoside-diphosphate kinase (ATP:dTDP), EC 2.7.4.6
   ATP + DTDP <=> ADP + DTTP  (cytosol)
   Genes: WP_091972182.1

53. Xanthine phosphoribosyltransferase, EC 2.4.2.8
   5-Phospho-alpha-D-ribose 1-diphosphate + Xanthine => Diphosphate + Xanthosine 5'-phosphate  (cytosol)
   Genes: WP_091973053.1

Genes: WP_091973794.1, WP_091972312.1, WP_091972711.1, WP_091971617.1, WP_091971919.1, WP_091973252.1, WP_091971510.1, WP_091972982.1, WP_091971767.1, WP_091972412.1, WP_091972761.1, WP_091971570.1, WP_091972810.1, WP_091973053.1, WP_091972182.1, WP_091971602.1, WP_091973063.1, WP_091972693.1, WP_091973155.1, WP_091971999.1

Subsystem: Nucleotide Salvage Pathway